Carbon fixation in photosynthetic organisms - Legionella hackeliae
KEGG pathway lha00710
Organism: Legionella hackeliae (Prokaryotes > Bacteria > other Gammaproteobacteria > Legionella)
The steps and any description are KEGG's general ones. This genome's genes are matched to them by orthology.
Class: Metabolism > Energy metabolism

Reductive pentose phosphate cycle (Calvin cycle) (module M00165, partly present)
1) CO2 + D-Ribulose 1,5-bisphosphate => 3-Phospho-D-glycerate. Reaction R00024. No gene is listed for this step.
2) 3-Phospho-D-glycerate => 3-Phospho-D-glyceroyl phosphate. ATP + 3-Phospho-D-glycerate <=> ADP + 3-Phospho-D-glyceroyl phosphate (R01512, EC 2.7.2.3). Catalysed by phosphoglycerate kinase: pgk (LHA_0271).
3) 3-Phospho-D-glyceroyl phosphate => D-Glyceraldehyde 3-phosphate. D-Glyceraldehyde 3-phosphate + Orthophosphate + NAD+ <=> 3-Phospho-D-glyceroyl phosphate + NADH + H+ (R01061, EC 1.2.1.12). Catalysed by glyceraldehyde 3-phosphate dehydrogenase (phosphorylating): epd (LHA_0270).
4) D-Glyceraldehyde 3-phosphate <=> Glycerone phosphate (R01015, EC 5.3.1.1). Catalysed by triosephosphate isomerase (TIM): tpi (LHA_2996).
5) D-Glyceraldehyde 3-phosphate + Glycerone phosphate => D-Fructose 1,6-bisphosphate. D-Fructose 1,6-bisphosphate <=> Glycerone phosphate + D-Glyceraldehyde 3-phosphate (R01068, EC 4.1.2.13). Catalysed by fructose-bisphosphate aldolase, class I: FBA (LHA_0577).
6) D-Fructose 1,6-bisphosphate => D-Fructose 6-phosphate. Reaction R00762. No gene is listed for this step.
7) D-Fructose 6-phosphate + D-Glyceraldehyde 3-phosphate <=> D-Erythrose 4-phosphate + D-Xylulose 5-phosphate (R01067, EC 2.2.1.1). Catalysed by transketolase: tktA (LHA_0269).
8) D-Erythrose 4-phosphate + Glycerone phosphate => Sedoheptulose 1,7-bisphosphate. Sedoheptulose 1,7-bisphosphate <=> Glycerone phosphate + D-Erythrose 4-phosphate (R01829, EC 4.1.2.13). Catalysed by fructose-bisphosphate aldolase, class I: FBA.
9) From the product of step 7: D-Erythrose 4-phosphate + D-Fructose 6-phosphate => Sedoheptulose 7-phosphate + D-Glyceraldehyde 3-phosphate. Reaction R08575. No gene is listed for this step.
10) From the product of step 8: Sedoheptulose 1,7-bisphosphate => Sedoheptulose 7-phosphate. Reaction R01845. No gene is listed for this step.
11) Sedoheptulose 7-phosphate + D-Glyceraldehyde 3-phosphate <=> D-Ribose 5-phosphate + D-Xylulose 5-phosphate (R01641, EC 2.2.1.1). Catalysed by transketolase: tktA.
12) D-Ribose 5-phosphate <=> D-Ribulose 5-phosphate (R01056, EC 5.3.1.6). Catalysed by ribose 5-phosphate isomerase A: rpiA (LHA_3113).
13) From the product of step 11: D-Xylulose 5-phosphate => D-Ribulose 5-phosphate. D-Ribulose 5-phosphate <=> D-Xylulose 5-phosphate (R01529, EC 5.1.3.1). Catalysed by ribulose-phosphate 3-epimerase: rpe (LHA_1136).
14) D-Ribulose 5-phosphate => D-Ribulose 1,5-bisphosphate. Reaction R01523. No gene is listed for this step.

Further reactions
- Oxaloacetate => (S)-Malate. (S)-Malate + NAD+ <=> Oxaloacetate + NADH + H+ (R00342, EC 1.1.1.37). Catalysed by malate dehydrogenase: mdh (LHA_0553).
- (S)-Malate <=> Pyruvate + CO2. (S)-Malate + NADP+ <=> Pyruvate + CO2 + NADPH + H+ (R00216, EC 1.1.1.40). Catalysed by malate dehydrogenase (oxaloacetate-decarboxylating)(NADP+): LHA_2802.
